Organism: Setaria italica
Source: PlantRegMap
Method: promoter motif matches that lie in conserved elements or pass the FunTFBS conservation filter

Targets with a functional binding site (FunTFBS) (11):
Seita.1G368300, Seita.2G427900, Seita.3G198900, Seita.3G216300, Seita.4G137800, Seita.4G185600, Seita.4G247400, Seita.5G103500, Seita.5G122600, Seita.5G224800, Seita.9G261700

Targets with a motif in a conserved element (61):
Seita.4G042000, Seita.7G064200, Seita.8G134100, Seita.1G292900, Seita.3G246900, Seita.7G204900, Seita.6G043800, Seita.1G349200, Seita.8G245900, Seita.4G107800, Seita.1G287800, Seita.7G039800, Seita.7G038600, Seita.7G130600, Seita.4G003900, Seita.9G053900, Seita.1G007500, Seita.9G049800, Seita.2G190300, Seita.3G361400, Seita.9G290800, Seita.4G041400, Seita.4G124200, Seita.8G208400, Seita.5G309700,
Seita.1G236900, Seita.7G194500, Seita.1G344100, Seita.3G236200, Seita.J002000, Seita.5G322400, Seita.1G215300, Seita.4G252200, Seita.7G102300, Seita.7G237500, Seita.9G462200, Seita.7G057600, Seita.4G049300, Seita.9G309800, Seita.7G089100, Seita.3G087600, Seita.3G197000, Seita.3G367700, Seita.J020000, Seita.1G344200, Seita.2G357500, Seita.7G288500, Seita.4G249200, Seita.6G234700, Seita.6G053800,
Seita.6G068500, Seita.1G249500, Seita.3G332900, Seita.2G352200, Seita.2G388700, Seita.9G573200, Seita.7G284800, Seita.4G137900, Seita.6G244000, Seita.9G533800, Seita.2G268800

Regulon: Seita.5G079000 targets
